A KEGG organism pathway
Organism: Bacillus infantis (Prokaryotes > Bacteria > Bacilli > Bacillus)
Derived from the reference map by orthology, which does not show that the pathway is active here.

Reaction sequence 1
1) D-Glucose 1-phosphate => dTDP-glucose. dTTP + D-Glucose 1-phosphate <=> Diphosphate + dTDP-glucose (R02328, EC 2.7.7.24). Catalysed by glucose-1-phosphate thymidylyltransferase: N288_11370.
2) dTDP-glucose => dTDP-4-oxo-6-deoxy-D-glucose. dTDP-glucose <=> dTDP-4-oxo-6-deoxy-D-glucose + H2O (R06513, EC 4.2.1.46). Catalysed by dTDP-glucose 4,6-dehydratase: N288_11365.
3) dTDP-4-oxo-6-deoxy-D-glucose <=> dTDP-4-dehydro-beta-L-rhamnose (R06514, EC 5.1.3.13). Catalysed by dTDP-4-dehydrorhamnose 3,5-epimerase: N288_11355.
4) dTDP-4-dehydro-beta-L-rhamnose => dTDP-L-rhamnose. dTDP-L-rhamnose + NADP+ <=> dTDP-4-dehydro-beta-L-rhamnose + NADPH + H+ (R02777, EC 1.1.1.133). Catalysed by dTDP-4-dehydrorhamnose reductase: N288_11335, N288_11360.

Compounds on the reference map, across all species
D-Glucose 1-phosphate; dTDP-4-dehydro-beta-L-rhamnose; dTDP-glucose; dTDP-6-deoxy-beta-L-talose; dTDP-L-rhamnose; dTDP-4-amino-4,6-dideoxy-D-glucose; dTDP-D-glucuronate; dTDP-3,4-dioxo-2,6-dideoxy-D-glucose; dTDP-D-fucose; dTDP-4-dimethylamino-4,6-dideoxy-5-C-methyl-D-allose; dTDP-4-oxo-5-C-methyl-L-rhamnose; dTDP-4-amino-4,6-dideoxy-5-C-methyl-D-allose; dTDP-4-oxo-6-deoxy-D-glucose; dTDP-3-oxo-6-deoxy-D-glucose; dTDP-3-oxo-4,6-dideoxy-D-glucose; dTDP-3-amino-3,4,6-trideoxy-D-glucose; dTDP-D-desosamine; dTDP-6-deoxy-D-allose; dTDP-3-methyl-4-oxo-2,6-dideoxy-L-allose; dTDP-L-mycarose; Maltol; dTDP-L-megosamine; dTDP-L-olivose; dTDP-L-oleandrose; dTDP-4-oxo-2,6-dideoxy-D-glucose; dTDP-3-amino-3,6-dideoxy-D-glucose; dTDP-4-oxo-6-deoxy-D-allose; dTDP-4-oxo-2,6-dideoxy-L-mannose; dTDP-4-oxo-2,6-dideoxy-D-allose; dTDP-D-mycaminose; dTDP-3-amino-2,3,6-trideoxy-4-keto-D-glucose; dTDP-5-dimethyl-L-lyxose; dTDP-3-oxo-2,6-dideoxy-D-glucose; dTDP-2,6-dideoxy-D-kanosamine; dTDP-D-angolosamine; dTDP-4-oxo-2,3,6-trideoxy-D-glucose; dTDP-4-amino-2,3,4,6-tetradeoxy-D-glucose; dTDP-D-forosamine; dTDP-3-methyl-4-oxo-2,6-dideoxy-D-glucose; dTDP-3-amino-3,6-dideoxy-alpha-D-galactopyranose; dTDP-3-dimethylamino-3,6-dideoxy-alpha-D-galactopyranose; dTDP-3-dehydro-6-deoxy-alpha-D-galactopyranose; dTDP-3-acetamido-3,6-dideoxy-alpha-D-galactopyranose; dTDP-alpha-D-fucofuranose; dTDP-3-O-methyl-4-oxo-2,6-dideoxy-L-mannose; dTDP-3-N,N-dimethylamino-2,3,6-trideoxy-4-keto-D-glucose; dTDP-3-N,N-dimethylamino-4-oxo-2,3,6-trideoxy-L-allose; dTDP-4-hydroxyamino-4,6-dideoxy-alpha-D-glucose; dTDP-4-deoxy-4-thio-alpha-D-digitoxose; dTDP-3-O-methyl-beta-L-rhamnose; dTDP-4-oxo-alpha-D-xylose; dTDP-4-oxo-2-deoxy-alpha-D-pentos-2-ene; dTDP-4-oxo-2-deoxy-beta-L-xylose; dTDP-4-amino-2,4-dideoxy-beta-L-xylose; dTDP-4-methylamino-2,4-dideoxy-beta-L-xylose; dTDP-4-ethylamino-3-O-methyl-2,4-dideoxy-L-threo-pentopyranose; dTDP-3-methyl-4-oxo-alpha-D-ribopyranose; dTDP-madurosamine

The pathway described above: Polyketide sugar unit biosynthesis - Bacillus infantis
KEGG pathway bif00523
Class: Metabolism > Metabolism of terpenoids and polyketides

Modules complete in this genome
* dTDP-L-Rha biosynthesis, Glc-1P => dTDP-L-Rha (M00793)

Related pathways
* Novobiocin biosynthesis; Amino sugar and nucleotide sugar metabolism; Streptomycin biosynthesis
